Methylglyoxal Metabolism in Arenibacter nanhaiticus CGMCC 1 8863
Subsystem of EMBL GEMs Arenibacter nanhaiticus CGMCC 1 8863, a genome-scale metabolic model of Arenibacter nanhaiticus CGMCC 1 8863. It holds 4 reactions and 5 genes.
The model file names no subsystems; reactions are grouped by the subsystem or pathway that their identifiers have in BiGG, VMH, KEGG or MetaCyc, so a group may be only a fragment of its pathway.

- Dihydroxyacetone phosphate → Methylglyoxal + Phosphate in the cytosol. Methylglyoxal synthase (EC 4.2.3.3), encoded by WP_084668509.1 (can also be spontaneous).
- H+ + Methylglyoxal + NADPH → Acetol + NADP+ in the cytosol. Aldose reductase (methylglyoxal) (EC 1.1.1.-), encoded by WP_072765844.1.
- Reduced glutathione + Methylglyoxal → (R)-S-Lactoylglutathione in the cytosol. Lactoylglutathione lyase (EC 4.4.1.5), encoded by WP_072765642.1.
- H2O + (R)-S-Lactoylglutathione → Reduced glutathione + H+ + D-Lactate in the cytosol. Hydroxyacylglutathione hydrolase (EC 3.1.2.6), encoded by WP_072765458.1 or WP_072765604.1.